Chorismate biosynthesis in Deinococcus budaensis

Class: Metabolic intermediate biosynthesis. Proteins placed by automatic annotation (unreviewed entries).

Sub-pathway: chorismate from D-erythrose 4-phosphate and phosphoenolpyruvate
Step 1 of 7: 3-deoxy-7-phosphoheptulonate synthase (EC 2.5.1.54). Genes: HNQ09_002876 (A0A7W8GGV5)
  D-erythrose 4-phosphate + phosphoenolpyruvate + H2O = 7-phospho-2-dehydro-3-deoxy-D-arabino-heptonate + phosphate [RHEA:14717]
Step 2 of 7: 3-dehydroquinate synthase (EC 4.2.3.4). Genes: aroB (HNQ09_001019, A0A7W8GDI1)
  7-phospho-2-dehydro-3-deoxy-D-arabino-heptonate = 3-dehydroquinate + phosphate [RHEA:21968]
Step 3 of 7: 3-dehydroquinate dehydratase (EC 4.2.1.10). Genes: aroQ (HNQ09_001020, A0A7W8GDG8)
  3-dehydroquinate = 3-dehydroshikimate + H2O [RHEA:21096]
Step 4 of 7: shikimate dehydrogenase (NADP(+)) (EC 1.1.1.25). Genes: aroE (HNQ09_000177, A0A7W8LNQ3)
  shikimate + NADP(+) = 3-dehydroshikimate + NADPH + H(+) [RHEA:17737]
Step 5 of 7: shikimate kinase (EC 2.7.1.71). Genes: aroK (HNQ09_001018, A0A7W8GE09)
  shikimate + ATP = 3-phosphoshikimate + ADP + H(+) [RHEA:13121]
Step 6 of 7: 3-phosphoshikimate 1-carboxyvinyltransferase (EC 2.5.1.19). Genes: aroA (HNQ09_000636, A0A7W8GD30)
  3-phosphoshikimate + phosphoenolpyruvate = 5-O-(1-carboxyvinyl)-3-phosphoshikimate + phosphate [RHEA:21256]
Step 7 of 7: chorismate synthase (EC 4.2.3.5). Genes: aroC (HNQ09_001017, A0A7W8LPF9)
  5-O-(1-carboxyvinyl)-3-phosphoshikimate = chorismate + phosphate [RHEA:21020]
